Pentose phosphate pathway - Odoribacter splanchnicus
KEGG pathway osp00030
Organism: Odoribacter splanchnicus (Prokaryotes > Bacteria > Bacteroidota > Odoribacter)
Genes are placed on KEGG's reference pathway by orthology. The organism may not use every step.
Class: Metabolism > Carbohydrate metabolism

The pentose phosphate pathway is a process of glucose turnover that produces NADPH as reducing equivalents and pentoses as essential parts of nucleotides. There are two different phases in the pathway. One is irreversible oxidative phase in which glucose-6P is converted to ribulose-5P by oxidative decarboxylation, and NADPH is generated. The other is reversible non-oxidative phase in which phosphorylated sugars are interconverted to generate xylulose-5P, ribulose-5P, and ribose-5P. Phosphoribosyl pyrophosphate (PRPP) formed from ribose-5P is an activated compound used in the biosynthesis of histidine and purine/pyrimidine nucleotides. This pathway map also shows the Entner-Doudoroff pathway where 6-P-gluconate is dehydrated and then cleaved into pyruvate and glyceraldehyde-3P.

[Pentose phosphate pathway (Pentose phosphate cycle) (module M00004, complete in this genome)]
1. beta-D-Glucose 6-phosphate => D-Glucono-1,5-lactone 6-phosphate. beta-D-Glucose 6-phosphate + NADP+ <=> D-Glucono-1,5-lactone 6-phosphate + NADPH + H+ (R02736, EC 1.1.1.363, 1.1.1.49). Catalysed by glucose-6-phosphate 1-dehydrogenase: Odosp_2188. Alternatively: beta-D-Glucose 6-phosphate + NAD+ <=> D-Glucono-1,5-lactone 6-phosphate + NADH + H+ (R10907, EC 1.1.1.363). Catalysed by glucose-6-phosphate 1-dehydrogenase: Odosp_2188.
2. D-Glucono-1,5-lactone 6-phosphate => 6-Phospho-D-gluconate. D-Glucono-1,5-lactone 6-phosphate + H2O <=> 6-Phospho-D-gluconate (R02035, EC 3.1.1.31). Catalysed by 6-phosphogluconolactonase: Odosp_1837.
3. 6-Phospho-D-gluconate => D-Ribulose 5-phosphate. 6-Phospho-D-gluconate + NADP+ <=> D-Ribulose 5-phosphate + CO2 + NADPH + H+ (R01528, EC 1.1.1.44). Catalysed by 6-phosphogluconate dehydrogenase: Odosp_2189. Alternatively: 6-Phospho-D-gluconate + NAD+ <=> D-Ribulose 5-phosphate + CO2 + NADH + H+ (R10221, EC 1.1.1.343). Catalysed by 6-phosphogluconate dehydrogenase: Odosp_2189.
4. D-Ribulose 5-phosphate <=> D-Xylulose 5-phosphate (R01529, EC 5.1.3.1). Catalysed by ribulose-phosphate 3-epimerase: Odosp_0248.
5. From the product of step 3: D-Ribulose 5-phosphate <=> D-Ribose 5-phosphate. D-Ribose 5-phosphate <=> D-Ribulose 5-phosphate (R01056, EC 5.3.1.6). Catalysed by ribose 5-phosphate isomerase B: Odosp_2846.
6. D-Ribose 5-phosphate + D-Xylulose 5-phosphate <=> Sedoheptulose 7-phosphate + D-Glyceraldehyde 3-phosphate. Sedoheptulose 7-phosphate + D-Glyceraldehyde 3-phosphate <=> D-Ribose 5-phosphate + D-Xylulose 5-phosphate (R01641, EC 2.2.1.1). Catalysed by transketolase: Odosp_0864.
7. Sedoheptulose 7-phosphate + D-Glyceraldehyde 3-phosphate <=> D-Erythrose 4-phosphate + D-Fructose 6-phosphate (R08575, EC 2.2.1.2). Catalysed by transaldolase: Odosp_1854.
8. D-Erythrose 4-phosphate + D-Xylulose 5-phosphate <=> D-Fructose 6-phosphate + D-Glyceraldehyde 3-phosphate. D-Fructose 6-phosphate + D-Glyceraldehyde 3-phosphate <=> D-Erythrose 4-phosphate + D-Xylulose 5-phosphate (R01067, EC 2.2.1.1). Catalysed by transketolase: Odosp_0864.
9. D-Fructose 6-phosphate <=> alpha-D-Glucose 6-phosphate. alpha-D-Glucose 6-phosphate <=> D-Fructose 6-phosphate (R13199, EC 5.3.1.9). Catalysed by glucose-6-phosphate isomerase: Odosp_0660.
10. alpha-D-Glucose 6-phosphate <=> beta-D-Glucose 6-phosphate (R02739, EC 5.3.1.9). Catalysed by glucose-6-phosphate isomerase: Odosp_0660.

[Formaldehyde assimilation, ribulose monophosphate pathway (module M00345, partly present)]
1. D-Ribulose 5-phosphate + Formaldehyde <=> D-arabino-Hex-3-ulose 6-phosphate. Reaction R05338. No gene is listed for this step.
2. D-arabino-Hex-3-ulose 6-phosphate <=> D-Fructose 6-phosphate. Reaction R05339. No gene is listed for this step.
3. D-Fructose 6-phosphate => D-Fructose 1,6-bisphosphate. ATP + D-Fructose 6-phosphate <=> ADP + D-Fructose 1,6-bisphosphate (R00756, EC 2.7.1.11). Catalysed by 6-phosphofructokinase 1: Odosp_0362; ATP-dependent phosphofructokinase / diphosphate-dependent phosphofructokinase: Odosp_0661, Odosp_3249.
4. D-Fructose 1,6-bisphosphate <=> D-Glyceraldehyde 3-phosphate. D-Fructose 1,6-bisphosphate <=> Glycerone phosphate + D-Glyceraldehyde 3-phosphate (R01068, EC 4.1.2.13). Catalysed by fructose-bisphosphate aldolase, class II: Odosp_2879; fructose-bisphosphate aldolase, class I: Odosp_0706.

[Further reactions]
- D-Ribose 5-phosphate <=> 5-Phospho-alpha-D-ribose 1-diphosphate. ATP + D-Ribose 5-phosphate <=> AMP + 5-Phospho-alpha-D-ribose 1-diphosphate (R01049, EC 2.7.6.1). Catalysed by ribose-phosphate pyrophosphokinase: Odosp_2644.
- D-Fructose 6-phosphate <=> D-Fructose 1,6-bisphosphate. Diphosphate + D-Fructose 6-phosphate <=> Orthophosphate + D-Fructose 1,6-bisphosphate (R00764, EC 2.7.1.90). Catalysed by ATP-dependent phosphofructokinase / diphosphate-dependent phosphofructokinase: Odosp_0661, Odosp_3249.
- D-Fructose 1,6-bisphosphate => D-Fructose 6-phosphate. D-Fructose 1,6-bisphosphate + H2O <=> D-Fructose 6-phosphate + Orthophosphate (R00762, EC 3.1.3.11). Catalysed by fructose-1,6-bisphosphatase I: Odosp_2479.
- alpha-D-Glucose 6-phosphate <=> beta-D-Fructose 6-phosphate (R02740, EC 5.3.1.9). Catalysed by glucose-6-phosphate isomerase: Odosp_0660.
- alpha-D-Ribose 1-phosphate <=> D-Ribose 5-phosphate (R01057, EC 5.4.2.2). Catalysed by phosphoglucomutase: Odosp_1923.
- 2-Deoxy-D-ribose 5-phosphate <=> D-Glyceraldehyde 3-phosphate. 2-Deoxy-D-ribose 5-phosphate <=> D-Glyceraldehyde 3-phosphate + Acetaldehyde (R01066, EC 4.1.2.4). Catalysed by deoxyribose-phosphate aldolase: Odosp_2672.

[Compounds on the reference map, across all species]
Pyruvate; D-Glucose; D-Fructose 6-phosphate; D-Ribose 5-phosphate; D-Glyceraldehyde 3-phosphate; 5-Phospho-alpha-D-ribose 1-diphosphate; D-Ribose; 3-Phospho-D-glycerate; D-Glucono-1,5-lactone; D-Ribulose 5-phosphate; 2-Dehydro-3-deoxy-D-gluconate; beta-D-Glucose; D-Xylulose 5-phosphate; D-Gluconic acid; D-Glycerate; D-Erythrose 4-phosphate; 6-Phospho-D-gluconate; D-Fructose 1,6-bisphosphate; D-Glyceraldehyde; alpha-D-Ribose 1-phosphate; 2-Phospho-D-glycerate; alpha-D-Glucose 6-phosphate; 2-Deoxy-D-ribose 1-phosphate; 2-Deoxy-D-ribose 5-phosphate; D-Ribose 1,5-bisphosphate; beta-D-Glucose 6-phosphate; D-Ribulose 1,5-bisphosphate; 6-Phospho-2-dehydro-D-gluconate; D-Glucono-1,5-lactone 6-phosphate; Deoxyribose; Sedoheptulose; 2-Amino-2-deoxy-D-gluconate; 2-Dehydro-3-deoxy-6-phospho-D-gluconate; Sedoheptulose 7-phosphate; D-arabino-Hex-3-ulose 6-phosphate; 2-Keto-D-gluconic acid; D-Glucosaminate-6-phosphate

[Modules complete in this genome]
- Pentose phosphate pathway (Pentose phosphate cycle) (M00004)
- PRPP biosynthesis, ribose-5P => PRPP (M00005)
- Pentose phosphate pathway, oxidative phase, glucose-6P => ribulose-5P (M00006)
- Pentose phosphate pathway, non-oxidative phase, fructose-6P => ribose-5P (M00007)

[Related pathways]
- Glycolysis / Gluconeogenesis; Pentose and glucuronate interconversions; Galactose metabolism; Purine metabolism; Pyrimidine metabolism; Histidine metabolism; Glyoxylate and dicarboxylate metabolism; Vitamin B6 metabolism
